Organism: Solanum melongena
Source: PlantRegMap
Method: promoter scan with the factor's binding motif, no further support

Genes with the motif in their promoter (882):
Sme2.5_03765.1_g00003.1, Sme2.5_00212.1_g00015.1, Sme2.5_00345.1_g00016.1, Sme2.5_03648.1_g00005.1, Sme2.5_02518.1_g00005.1, Sme2.5_13775.1_g00002.1, Sme2.5_05145.1_g00005.1, Sme2.5_04049.1_g00005.1, Sme2.5_00002.1_g00018.1, Sme2.5_07512.1_g00001.1, Sme2.5_08493.1_g00001.1, Sme2.5_04297.1_g00005.1, Sme2.5_05513.1_g00003.1, Sme2.5_05334.1_g00009.1, Sme2.5_03064.1_g00001.1, Sme2.5_04011.1_g00001.1, Sme2.5_05919.1_g00001.1, Sme2.5_19342.1_g00002.1, Sme2.5_06539.1_g00002.1, Sme2.5_02207.1_g00009.1, Sme2.5_13766.1_g00002.1, Sme2.5_03419.1_g00004.1, Sme2.5_05827.1_g00005.1, Sme2.5_04985.1_g00003.1, Sme2.5_00190.1_g00009.1,
Sme2.5_00164.1_g00021.1, Sme2.5_02015.1_g00014.1, Sme2.5_03823.1_g00001.1, Sme2.5_03654.1_g00001.1, Sme2.5_00251.1_g00009.1, Sme2.5_15453.1_g00001.1, Sme2.5_00361.1_g00016.1, Sme2.5_08329.1_g00002.1, Sme2.5_12296.1_g00001.1, Sme2.5_13169.1_g00001.1, Sme2.5_02200.1_g00005.1, Sme2.5_07965.1_g00002.1, Sme2.5_12966.1_g00001.1, Sme2.5_01137.1_g00001.1, Sme2.5_00236.1_g00008.1, Sme2.5_03314.1_g00005.1, Sme2.5_05755.1_g00002.1, Sme2.5_00304.1_g00010.1, Sme2.5_02164.1_g00006.1, Sme2.5_03364.1_g00003.1, Sme2.5_02149.1_g00005.1, Sme2.5_00363.1_g00021.1, Sme2.5_00516.1_g00001.1, Sme2.5_00365.1_g00004.1, Sme2.5_01320.1_g00010.1,
Sme2.5_07531.1_g00001.1, Sme2.5_00853.1_g00003.1, Sme2.5_11833.1_g00001.1, Sme2.5_12966.1_g00002.1, Sme2.5_00083.1_g00006.1, Sme2.5_06845.1_g00002.1, Sme2.5_04363.1_g00004.1, Sme2.5_08062.1_g00003.1, Sme2.5_00823.1_g00012.1, Sme2.5_12204.1_g00002.1, Sme2.5_07096.1_g00002.1, Sme2.5_00021.1_g00007.1, Sme2.5_00585.1_g00003.1, Sme2.5_02133.1_g00001.1, Sme2.5_02506.1_g00002.1, Sme2.5_01763.1_g00006.1, Sme2.5_03361.1_g00003.1, Sme2.5_06782.1_g00001.1, Sme2.5_12553.1_g00001.1, Sme2.5_04559.1_g00006.1, Sme2.5_00337.1_g00007.1, Sme2.5_01677.1_g00014.1, Sme2.5_05137.1_g00007.1, Sme2.5_17817.1_g00001.1, Sme2.5_11654.1_g00002.1,
Sme2.5_02070.1_g00004.1, Sme2.5_00098.1_g00013.1, Sme2.5_01278.1_g00007.1, Sme2.5_02004.1_g00004.1, Sme2.5_00099.1_g00020.1, Sme2.5_06732.1_g00001.1, Sme2.5_02713.1_g00013.1, Sme2.5_07068.1_g00001.1, Sme2.5_07218.1_g00002.1, Sme2.5_08266.1_g00002.1, Sme2.5_00843.1_g00009.1, Sme2.5_18297.1_g00001.1, Sme2.5_03765.1_g00006.1, Sme2.5_13163.1_g00001.1, Sme2.5_01425.1_g00007.1, Sme2.5_08408.1_g00001.1, Sme2.5_08090.1_g00002.1, Sme2.5_06955.1_g00002.1, Sme2.5_08416.1_g00001.1, Sme2.5_00547.1_g00010.1, Sme2.5_00322.1_g00005.1, Sme2.5_01668.1_g00009.1, Sme2.5_07462.1_g00004.1, Sme2.5_12654.1_g00002.1, Sme2.5_01321.1_g00012.1,
Sme2.5_02342.1_g00012.1, Sme2.5_03287.1_g00002.1, Sme2.5_00109.1_g00006.1, Sme2.5_07250.1_g00001.1, Sme2.5_08344.1_g00005.1, Sme2.5_02289.1_g00003.1, Sme2.5_00012.1_g00029.1, Sme2.5_00798.1_g00013.1, Sme2.5_01423.1_g00011.1, Sme2.5_00321.1_g00005.1, Sme2.5_00389.1_g00020.1, Sme2.5_15389.1_g00001.1, Sme2.5_00073.1_g00009.1, Sme2.5_03249.1_g00002.1, Sme2.5_06685.1_g00002.1, Sme2.5_04585.1_g00003.1, Sme2.5_00394.1_g00017.1, Sme2.5_03443.1_g00009.1, Sme2.5_03700.1_g00008.1, Sme2.5_03813.1_g00003.1, Sme2.5_02769.1_g00005.1, Sme2.5_07195.1_g00003.1, Sme2.5_05600.1_g00002.1, Sme2.5_05982.1_g00005.1, Sme2.5_03467.1_g00001.1,
Sme2.5_08631.1_g00002.1, Sme2.5_09982.1_g00003.1, Sme2.5_00429.1_g00014.1, Sme2.5_06996.1_g00006.1, Sme2.5_05073.1_g00003.1, Sme2.5_05076.1_g00002.1, Sme2.5_11117.1_g00003.1, Sme2.5_03765.1_g00007.1, Sme2.5_01306.1_g00006.1, Sme2.5_02488.1_g00004.1, Sme2.5_00652.1_g00006.1, Sme2.5_00154.1_g00019.1, Sme2.5_00291.1_g00005.1, Sme2.5_23951.1_g00001.1, Sme2.5_00019.1_g00002.1, Sme2.5_00605.1_g00010.1, Sme2.5_22592.1_g00001.1, Sme2.5_01096.1_g00003.1, Sme2.5_01123.1_g00002.1, Sme2.5_00879.1_g00012.1, Sme2.5_00522.1_g00006.1, Sme2.5_10375.1_g00002.1, Sme2.5_03677.1_g00003.1, Sme2.5_06048.1_g00001.1, Sme2.5_01541.1_g00002.1,
Sme2.5_10597.1_g00001.1, Sme2.5_05759.1_g00008.1, Sme2.5_00477.1_g00004.1, Sme2.5_18601.1_g00002.1, Sme2.5_05735.1_g00003.1, Sme2.5_00689.1_g00015.1, Sme2.5_14217.1_g00002.1, Sme2.5_00324.1_g00018.1, Sme2.5_01175.1_g00014.1, Sme2.5_03252.1_g00005.1, Sme2.5_04392.1_g00001.1, Sme2.5_03624.1_g00004.1, Sme2.5_14959.1_g00001.1, Sme2.5_02549.1_g00001.1, Sme2.5_00756.1_g00010.1, Sme2.5_04927.1_g00003.1, Sme2.5_05807.1_g00005.1, Sme2.5_04839.1_g00005.1, Sme2.5_09875.1_g00001.1, Sme2.5_06596.1_g00002.1, Sme2.5_04181.1_g00005.1, Sme2.5_00167.1_g00017.1, Sme2.5_24236.1_g00001.1, Sme2.5_08180.1_g00001.1, Sme2.5_00585.1_g00001.1,
Sme2.5_04585.1_g00002.1, Sme2.5_00059.1_g00023.1, Sme2.5_11216.1_g00004.1, Sme2.5_01660.1_g00015.1, Sme2.5_28704.1_g00001.1, Sme2.5_00010.1_g00019.1, Sme2.5_06564.1_g00003.1, Sme2.5_07772.1_g00002.1, Sme2.5_00674.1_g00011.1, Sme2.5_02466.1_g00006.1, Sme2.5_01804.1_g00007.1, Sme2.5_04356.1_g00006.1, Sme2.5_01921.1_g00004.1, Sme2.5_08418.1_g00004.1, Sme2.5_00938.1_g00010.1, Sme2.5_03445.1_g00005.1, Sme2.5_08180.1_g00002.1, Sme2.5_02013.1_g00007.1, Sme2.5_10072.1_g00004.1, Sme2.5_16065.1_g00003.1, Sme2.5_03680.1_g00004.1, Sme2.5_12624.1_g00003.1, Sme2.5_00048.1_g00026.1, Sme2.5_00395.1_g00019.1, Sme2.5_06404.1_g00004.1,
Sme2.5_01121.1_g00006.1, Sme2.5_00028.1_g00015.1, Sme2.5_03048.1_g00009.1, Sme2.5_00123.1_g00015.1, Sme2.5_03823.1_g00004.1, Sme2.5_06211.1_g00002.1, Sme2.5_03654.1_g00002.1, Sme2.5_00011.1_g00020.1, Sme2.5_03215.1_g00004.1, Sme2.5_04418.1_g00008.1, Sme2.5_08388.1_g00002.1, Sme2.5_02833.1_g00006.1, Sme2.5_14403.1_g00001.1, Sme2.5_00028.1_g00011.1, Sme2.5_02794.1_g00004.1, Sme2.5_09295.1_g00005.1, Sme2.5_00277.1_g00014.1, Sme2.5_07255.1_g00003.1, Sme2.5_03591.1_g00003.1, Sme2.5_03415.1_g00002.1, Sme2.5_06085.1_g00002.1, Sme2.5_01154.1_g00004.1, Sme2.5_00880.1_g00014.1, Sme2.5_06761.1_g00003.1, Sme2.5_16449.1_g00003.1,
Sme2.5_03425.1_g00011.1, Sme2.5_00498.1_g00007.1, Sme2.5_17872.1_g00001.1, Sme2.5_23732.1_g00001.1, Sme2.5_00055.1_g00001.1, Sme2.5_01952.1_g00002.1, Sme2.5_01342.1_g00010.1, Sme2.5_11715.1_g00003.1, Sme2.5_15521.1_g00001.1, Sme2.5_06711.1_g00001.1, Sme2.5_07309.1_g00001.1, Sme2.5_20880.1_g00001.1, Sme2.5_00787.1_g00009.1, Sme2.5_00564.1_g00008.1, Sme2.5_00802.1_g00002.1, Sme2.5_07118.1_g00001.1, Sme2.5_00085.1_g00025.1, Sme2.5_01202.1_g00004.1, Sme2.5_01487.1_g00008.1, Sme2.5_02818.1_g00011.1, Sme2.5_00013.1_g00035.1, Sme2.5_08054.1_g00001.1, Sme2.5_02156.1_g00006.1, Sme2.5_05369.1_g00005.1, Sme2.5_02230.1_g00013.1,
Sme2.5_00580.1_g00003.1, Sme2.5_17288.1_g00001.1, Sme2.5_00947.1_g00010.1, Sme2.5_10032.1_g00002.1, Sme2.5_02683.1_g00002.1, Sme2.5_00456.1_g00005.1, Sme2.5_01928.1_g00017.1, Sme2.5_08508.1_g00002.1, Sme2.5_11093.1_g00002.1, Sme2.5_03976.1_g00007.1, Sme2.5_17965.1_g00001.1, Sme2.5_08491.1_g00003.1, Sme2.5_00398.1_g00020.1, Sme2.5_05260.1_g00001.1, Sme2.5_04504.1_g00001.1, Sme2.5_10045.1_g00001.1, Sme2.5_02815.1_g00010.1, Sme2.5_03637.1_g00003.1, Sme2.5_02613.1_g00004.1, Sme2.5_03221.1_g00006.1, Sme2.5_17302.1_g00001.1, Sme2.5_07917.1_g00001.1, Sme2.5_02160.1_g00003.1, Sme2.5_09558.1_g00002.1, Sme2.5_06345.1_g00005.1,
Sme2.5_19218.1_g00001.1, Sme2.5_11510.1_g00003.1, Sme2.5_01311.1_g00009.1, Sme2.5_07213.1_g00001.1, Sme2.5_12551.1_g00002.1, Sme2.5_00056.1_g00007.1, Sme2.5_04974.1_g00006.1, Sme2.5_00452.1_g00005.1, Sme2.5_00866.1_g00017.1, Sme2.5_08484.1_g00001.1, Sme2.5_02488.1_g00003.1, Sme2.5_02409.1_g00002.1, Sme2.5_05157.1_g00001.1, Sme2.5_01739.1_g00007.1, Sme2.5_00033.1_g00023.1, Sme2.5_05922.1_g00003.1, Sme2.5_02489.1_g00006.1, Sme2.5_06777.1_g00003.1, Sme2.5_00764.1_g00003.1, Sme2.5_04753.1_g00003.1, Sme2.5_11668.1_g00001.1, Sme2.5_00553.1_g00005.1, Sme2.5_04278.1_g00007.1, Sme2.5_00434.1_g00006.1, Sme2.5_00356.1_g00007.1,
Sme2.5_02065.1_g00005.1, Sme2.5_00752.1_g00012.1, Sme2.5_04705.1_g00004.1, Sme2.5_07346.1_g00002.1, Sme2.5_03952.1_g00002.1, Sme2.5_00015.1_g00010.1, Sme2.5_09834.1_g00001.1, Sme2.5_07227.1_g00002.1, Sme2.5_11108.1_g00001.1, Sme2.5_03856.1_g00008.1, Sme2.5_03075.1_g00002.1, Sme2.5_07136.1_g00008.1, Sme2.5_00955.1_g00003.1, Sme2.5_01392.1_g00005.1, Sme2.5_01268.1_g00001.1, Sme2.5_01928.1_g00002.1, Sme2.5_00709.1_g00015.1, Sme2.5_10086.1_g00002.1, Sme2.5_01606.1_g00009.1, Sme2.5_00274.1_g00003.1, Sme2.5_02514.1_g00007.1, Sme2.5_06928.1_g00004.1, Sme2.5_00413.1_g00012.1, Sme2.5_00820.1_g00007.1, Sme2.5_00157.1_g00017.1,
Sme2.5_05659.1_g00005.1, Sme2.5_02573.1_g00005.1, Sme2.5_05649.1_g00004.1, Sme2.5_00429.1_g00006.1, Sme2.5_01452.1_g00007.1, Sme2.5_10253.1_g00002.1, Sme2.5_07797.1_g00006.1, Sme2.5_16331.1_g00001.1, Sme2.5_01215.1_g00008.1, Sme2.5_10201.1_g00002.1, Sme2.5_00687.1_g00028.1, Sme2.5_01363.1_g00011.1, Sme2.5_00969.1_g00011.1, Sme2.5_10352.1_g00004.1, Sme2.5_00048.1_g00025.1, Sme2.5_00442.1_g00004.1, Sme2.5_00256.1_g00005.1, Sme2.5_03914.1_g00004.1, Sme2.5_00471.1_g00003.1, Sme2.5_00374.1_g00007.1, Sme2.5_19517.1_g00001.1, Sme2.5_08062.1_g00002.1, Sme2.5_00890.1_g00006.1, Sme2.5_01106.1_g00003.1, Sme2.5_01656.1_g00004.1,
Sme2.5_00942.1_g00011.1, Sme2.5_00028.1_g00016.1, Sme2.5_00400.1_g00012.1, Sme2.5_03778.1_g00004.1, Sme2.5_13927.1_g00001.1, Sme2.5_06761.1_g00002.1, Sme2.5_00983.1_g00013.1, Sme2.5_03590.1_g00005.1, Sme2.5_04581.1_g00006.1, Sme2.5_05140.1_g00003.1, Sme2.5_00119.1_g00015.1, Sme2.5_06242.1_g00002.1, Sme2.5_01078.1_g00018.1, Sme2.5_02696.1_g00002.1, Sme2.5_05402.1_g00004.1, Sme2.5_03104.1_g00005.1, Sme2.5_03503.1_g00001.1, Sme2.5_21298.1_g00001.1, Sme2.5_00363.1_g00022.1, Sme2.5_32993.1_g00001.1, Sme2.5_04864.1_g00003.1, Sme2.5_01701.1_g00008.1, Sme2.5_02464.1_g00004.1, Sme2.5_07359.1_g00007.1, Sme2.5_01596.1_g00014.1,
Sme2.5_03454.1_g00005.1, Sme2.5_04576.1_g00005.1, Sme2.5_00168.1_g00007.1, Sme2.5_03746.1_g00004.1, Sme2.5_00011.1_g00005.1, Sme2.5_07426.1_g00001.1, Sme2.5_14604.1_g00002.1, Sme2.5_14277.1_g00002.1, Sme2.5_01851.1_g00001.1, Sme2.5_00696.1_g00009.1, Sme2.5_09967.1_g00001.1, Sme2.5_03110.1_g00010.1, Sme2.5_07346.1_g00001.1, Sme2.5_13973.1_g00002.1, Sme2.5_04224.1_g00005.1, Sme2.5_06455.1_g00003.1, Sme2.5_00118.1_g00023.1, Sme2.5_00198.1_g00018.1, Sme2.5_02587.1_g00005.1, Sme2.5_17813.1_g00003.1, Sme2.5_00520.1_g00002.1, Sme2.5_00103.1_g00004.1, Sme2.5_21161.1_g00001.1, Sme2.5_04121.1_g00004.1, Sme2.5_05983.1_g00003.1,
Sme2.5_01431.1_g00002.1, Sme2.5_00307.1_g00008.1, Sme2.5_03087.1_g00001.1, Sme2.5_01221.1_g00004.1, Sme2.5_13643.1_g00002.1, Sme2.5_06973.1_g00003.1, Sme2.5_02076.1_g00004.1, Sme2.5_00783.1_g00006.1, Sme2.5_08475.1_g00002.1, Sme2.5_00297.1_g00016.1, Sme2.5_17552.1_g00001.1, Sme2.5_00332.1_g00015.1, Sme2.5_06711.1_g00002.1, Sme2.5_00410.1_g00003.1, Sme2.5_16906.1_g00001.1, Sme2.5_00482.1_g00007.1, Sme2.5_06823.1_g00005.1, Sme2.5_00709.1_g00017.1, Sme2.5_02926.1_g00010.1, Sme2.5_02250.1_g00001.1, Sme2.5_00849.1_g00008.1, Sme2.5_01021.1_g00005.1, Sme2.5_07376.1_g00002.1, Sme2.5_10587.1_g00001.1, Sme2.5_07071.1_g00003.1,
Sme2.5_11020.1_g00001.1, Sme2.5_00761.1_g00012.1, Sme2.5_02701.1_g00006.1, Sme2.5_04251.1_g00011.1, Sme2.5_00346.1_g00007.1, Sme2.5_00444.1_g00011.1, Sme2.5_02789.1_g00004.1, Sme2.5_03681.1_g00012.1, Sme2.5_00096.1_g00014.1, Sme2.5_07931.1_g00001.1, Sme2.5_00244.1_g00006.1, Sme2.5_03070.1_g00002.1, Sme2.5_01616.1_g00007.1, Sme2.5_01566.1_g00002.1, Sme2.5_00893.1_g00006.1, Sme2.5_03209.1_g00002.1, Sme2.5_03627.1_g00003.1, Sme2.5_00041.1_g00011.1, Sme2.5_00429.1_g00008.1, Sme2.5_11972.1_g00001.1, Sme2.5_01159.1_g00002.1, Sme2.5_08804.1_g00003.1, Sme2.5_15335.1_g00001.1, Sme2.5_00248.1_g00015.1, Sme2.5_18670.1_g00001.1,
Sme2.5_03209.1_g00006.1, Sme2.5_08431.1_g00002.1, Sme2.5_00677.1_g00012.1, Sme2.5_02730.1_g00006.1, Sme2.5_09702.1_g00002.1, Sme2.5_00393.1_g00014.1, Sme2.5_07430.1_g00002.1, Sme2.5_02471.1_g00003.1, Sme2.5_01163.1_g00007.1, Sme2.5_09886.1_g00001.1, Sme2.5_00529.1_g00030.1, Sme2.5_02206.1_g00008.1, Sme2.5_02015.1_g00013.1, Sme2.5_02907.1_g00006.1, Sme2.5_00559.1_g00014.1, Sme2.5_04140.1_g00002.1, Sme2.5_09500.1_g00001.1, Sme2.5_12592.1_g00001.1, Sme2.5_06670.1_g00001.1, Sme2.5_03514.1_g00006.1, Sme2.5_03759.1_g00001.1, Sme2.5_00294.1_g00011.1, Sme2.5_04907.1_g00006.1, Sme2.5_09215.1_g00002.1, Sme2.5_03412.1_g00003.1,
Sme2.5_09119.1_g00003.1, Sme2.5_06445.1_g00003.1, Sme2.5_01012.1_g00001.1, Sme2.5_12323.1_g00001.1, Sme2.5_12895.1_g00001.1, Sme2.5_05782.1_g00003.1, Sme2.5_02752.1_g00008.1, Sme2.5_00487.1_g00009.1, Sme2.5_09944.1_g00001.1, Sme2.5_00393.1_g00009.1, Sme2.5_00743.1_g00007.1, Sme2.5_05629.1_g00003.1, Sme2.5_00301.1_g00002.1, Sme2.5_17191.1_g00001.1, Sme2.5_00076.1_g00021.1, Sme2.5_00150.1_g00002.1, Sme2.5_00551.1_g00003.1, Sme2.5_05827.1_g00004.1, Sme2.5_07920.1_g00003.1, Sme2.5_12789.1_g00003.1, Sme2.5_08493.1_g00004.1, Sme2.5_00012.1_g00030.1, Sme2.5_03293.1_g00003.1, Sme2.5_06859.1_g00002.1, Sme2.5_01006.1_g00004.1,
Sme2.5_00350.1_g00012.1, Sme2.5_10905.1_g00001.1, Sme2.5_05466.1_g00004.1, Sme2.5_01843.1_g00007.1, Sme2.5_26899.1_g00001.1, Sme2.5_01916.1_g00007.1, Sme2.5_04735.1_g00007.1, Sme2.5_11284.1_g00001.1, Sme2.5_16918.1_g00001.1, Sme2.5_01774.1_g00011.1, Sme2.5_01251.1_g00010.1, Sme2.5_05556.1_g00002.1, Sme2.5_00685.1_g00011.1, Sme2.5_02147.1_g00001.1, Sme2.5_00289.1_g00014.1, Sme2.5_00696.1_g00006.1, Sme2.5_04891.1_g00003.1, Sme2.5_01749.1_g00004.1, Sme2.5_03876.1_g00003.1, Sme2.5_03873.1_g00008.1, Sme2.5_20182.1_g00001.1, Sme2.5_00370.1_g00010.1, Sme2.5_14318.1_g00001.1, Sme2.5_01132.1_g00008.1, Sme2.5_00049.1_g00021.1,
Sme2.5_03475.1_g00009.1, Sme2.5_02350.1_g00002.1, Sme2.5_03795.1_g00006.1, Sme2.5_03101.1_g00008.1, Sme2.5_05920.1_g00001.1, Sme2.5_03927.1_g00001.1, Sme2.5_09544.1_g00002.1, Sme2.5_01632.1_g00008.1, Sme2.5_03568.1_g00001.1, Sme2.5_04372.1_g00001.1, Sme2.5_04727.1_g00002.1, Sme2.5_08566.1_g00002.1, Sme2.5_08066.1_g00003.1, Sme2.5_01342.1_g00013.1, Sme2.5_05656.1_g00002.1, Sme2.5_09354.1_g00003.1, Sme2.5_00549.1_g00010.1, Sme2.5_00049.1_g00025.1, Sme2.5_02004.1_g00003.1, Sme2.5_03773.1_g00004.1, Sme2.5_08074.1_g00001.1, Sme2.5_14393.1_g00001.1, Sme2.5_01478.1_g00004.1, Sme2.5_05202.1_g00004.1, Sme2.5_08070.1_g00002.1,
Sme2.5_02310.1_g00004.1, Sme2.5_00586.1_g00009.1, Sme2.5_06025.1_g00002.1, Sme2.5_02162.1_g00010.1, Sme2.5_23768.1_g00001.1, Sme2.5_00024.1_g00022.1, Sme2.5_00671.1_g00010.1, Sme2.5_06085.1_g00004.1, Sme2.5_03483.1_g00005.1, Sme2.5_00321.1_g00006.1, Sme2.5_01328.1_g00007.1, Sme2.5_01042.1_g00006.1, Sme2.5_01596.1_g00013.1, Sme2.5_03938.1_g00012.1, Sme2.5_03832.1_g00006.1, Sme2.5_14224.1_g00001.1, Sme2.5_16663.1_g00002.1, Sme2.5_00864.1_g00008.1, Sme2.5_01500.1_g00004.1, Sme2.5_00300.1_g00009.1, Sme2.5_00555.1_g00010.1, Sme2.5_07257.1_g00007.1, Sme2.5_00278.1_g00004.1, Sme2.5_10142.1_g00001.1, Sme2.5_05768.1_g00003.1,
Sme2.5_13996.1_g00002.1, Sme2.5_00619.1_g00003.1, Sme2.5_00145.1_g00003.1, Sme2.5_01731.1_g00004.1, Sme2.5_00669.1_g00010.1, Sme2.5_14687.1_g00001.1, Sme2.5_02818.1_g00012.1, Sme2.5_02839.1_g00008.1, Sme2.5_00882.1_g00016.1, Sme2.5_03078.1_g00003.1, Sme2.5_04824.1_g00003.1, Sme2.5_03396.1_g00009.1, Sme2.5_09796.1_g00001.1, Sme2.5_04951.1_g00003.1, Sme2.5_01869.1_g00009.1, Sme2.5_17471.1_g00001.1, Sme2.5_00480.1_g00007.1, Sme2.5_23855.1_g00001.1, Sme2.5_06997.1_g00001.1, Sme2.5_00023.1_g00006.1, Sme2.5_01253.1_g00015.1, Sme2.5_09397.1_g00001.1, Sme2.5_03948.1_g00001.1, Sme2.5_01974.1_g00002.1, Sme2.5_00821.1_g00013.1,
Sme2.5_04054.1_g00007.1, Sme2.5_00771.1_g00009.1, Sme2.5_01392.1_g00004.1, Sme2.5_14881.1_g00001.1, Sme2.5_14457.1_g00001.1, Sme2.5_03845.1_g00002.1, Sme2.5_01111.1_g00001.1, Sme2.5_03069.1_g00002.1, Sme2.5_29676.1_g00001.1, Sme2.5_16534.1_g00001.1, Sme2.5_06232.1_g00001.1, Sme2.5_05016.1_g00003.1, Sme2.5_02172.1_g00002.1, Sme2.5_00287.1_g00011.1, Sme2.5_00367.1_g00004.1, Sme2.5_05592.1_g00002.1, Sme2.5_06873.1_g00003.1, Sme2.5_01396.1_g00014.1, Sme2.5_02391.1_g00006.1, Sme2.5_08145.1_g00002.1, Sme2.5_06085.1_g00005.1, Sme2.5_04490.1_g00003.1, Sme2.5_02390.1_g00003.1, Sme2.5_02277.1_g00005.1, Sme2.5_03337.1_g00002.1,
Sme2.5_02195.1_g00011.1, Sme2.5_00564.1_g00004.1, Sme2.5_07542.1_g00001.1, Sme2.5_08292.1_g00001.1, Sme2.5_00614.1_g00003.1, Sme2.5_01222.1_g00020.1, Sme2.5_07688.1_g00002.1, Sme2.5_08545.1_g00001.1, Sme2.5_00524.1_g00008.1, Sme2.5_02776.1_g00003.1, Sme2.5_00126.1_g00012.1, Sme2.5_00055.1_g00002.1, Sme2.5_07897.1_g00001.1, Sme2.5_05137.1_g00006.1, Sme2.5_05886.1_g00002.1, Sme2.5_14159.1_g00001.1, Sme2.5_00056.1_g00008.1, Sme2.5_00764.1_g00001.1, Sme2.5_19913.1_g00001.1, Sme2.5_06697.1_g00002.1, Sme2.5_08329.1_g00001.1, Sme2.5_03522.1_g00003.1, Sme2.5_00412.1_g00013.1, Sme2.5_05003.1_g00004.1, Sme2.5_10876.1_g00001.1,
Sme2.5_08540.1_g00001.1, Sme2.5_05759.1_g00006.1, Sme2.5_05296.1_g00002.1, Sme2.5_08309.1_g00003.1, Sme2.5_01308.1_g00002.1, Sme2.5_09460.1_g00003.1, Sme2.5_05334.1_g00003.1, Sme2.5_02940.1_g00001.1, Sme2.5_12282.1_g00001.1, Sme2.5_00329.1_g00011.1, Sme2.5_02316.1_g00008.1, Sme2.5_01006.1_g00003.1, Sme2.5_00621.1_g00019.1, Sme2.5_10914.1_g00002.1, Sme2.5_01242.1_g00014.1, Sme2.5_00345.1_g00017.1, Sme2.5_00631.1_g00016.1, Sme2.5_05210.1_g00001.1, Sme2.5_14040.1_g00002.1, Sme2.5_00317.1_g00002.1, Sme2.5_12340.1_g00001.1, Sme2.5_00654.1_g00006.1, Sme2.5_07764.1_g00001.1, Sme2.5_14379.1_g00001.1, Sme2.5_00451.1_g00006.1,
Sme2.5_01348.1_g00006.1, Sme2.5_02787.1_g00005.1, Sme2.5_02771.1_g00010.1, Sme2.5_00073.1_g00007.1, Sme2.5_06810.1_g00004.1, Sme2.5_06055.1_g00002.1, Sme2.5_04733.1_g00006.1, Sme2.5_03194.1_g00003.1, Sme2.5_15254.1_g00001.1, Sme2.5_09863.1_g00002.1, Sme2.5_05042.1_g00005.1, Sme2.5_02332.1_g00004.1, Sme2.5_01621.1_g00009.1, Sme2.5_14864.1_g00002.1, Sme2.5_03030.1_g00007.1, Sme2.5_02477.1_g00001.1, Sme2.5_01546.1_g00001.1, Sme2.5_00911.1_g00002.1, Sme2.5_05907.1_g00005.1, Sme2.5_11932.1_g00001.1, Sme2.5_05782.1_g00002.1, Sme2.5_01616.1_g00001.1, Sme2.5_10198.1_g00001.1, Sme2.5_12064.1_g00002.1, Sme2.5_11571.1_g00002.1,
Sme2.5_19834.1_g00001.1, Sme2.5_01149.1_g00007.1, Sme2.5_01720.1_g00012.1, Sme2.5_03909.1_g00001.1, Sme2.5_00579.1_g00001.1, Sme2.5_09311.1_g00001.1, Sme2.5_01713.1_g00008.1, Sme2.5_04322.1_g00002.1, Sme2.5_03071.1_g00006.1, Sme2.5_02982.1_g00005.1, Sme2.5_03591.1_g00008.1, Sme2.5_00053.1_g00024.1, Sme2.5_14278.1_g00001.1, Sme2.5_05817.1_g00001.1, Sme2.5_00164.1_g00024.1, Sme2.5_08161.1_g00002.1, Sme2.5_19732.1_g00001.1, Sme2.5_00109.1_g00018.1, Sme2.5_00216.1_g00007.1, Sme2.5_00362.1_g00006.1, Sme2.5_04320.1_g00001.1, Sme2.5_11389.1_g00006.1, Sme2.5_02000.1_g00003.1, Sme2.5_03133.1_g00003.1, Sme2.5_10042.1_g00002.1,
Sme2.5_04147.1_g00008.1, Sme2.5_01420.1_g00007.1, Sme2.5_01002.1_g00010.1, Sme2.5_03971.1_g00002.1, Sme2.5_01923.1_g00004.1, Sme2.5_01044.1_g00009.1, Sme2.5_02360.1_g00009.1, Sme2.5_00192.1_g00009.1, Sme2.5_05726.1_g00003.1, Sme2.5_08161.1_g00003.1, Sme2.5_04931.1_g00002.1, Sme2.5_00275.1_g00001.1, Sme2.5_10147.1_g00002.1, Sme2.5_09557.1_g00002.1, Sme2.5_00284.1_g00008.1, Sme2.5_08006.1_g00003.1, Sme2.5_14327.1_g00002.1, Sme2.5_14403.1_g00003.1, Sme2.5_13900.1_g00002.1, Sme2.5_03990.1_g00003.1, Sme2.5_05215.1_g00003.1, Sme2.5_00819.1_g00003.1, Sme2.5_10389.1_g00002.1, Sme2.5_00260.1_g00021.1, Sme2.5_14577.1_g00001.1,
Sme2.5_01816.1_g00001.1, Sme2.5_02099.1_g00003.1, Sme2.5_09886.1_g00002.1, Sme2.5_06334.1_g00004.1, Sme2.5_03758.1_g00005.1, Sme2.5_04626.1_g00003.1, Sme2.5_05115.1_g00005.1, Sme2.5_10307.1_g00002.1, Sme2.5_03253.1_g00009.1, Sme2.5_04947.1_g00004.1, Sme2.5_03427.1_g00007.1, Sme2.5_04150.1_g00004.1, Sme2.5_05968.1_g00005.1, Sme2.5_13307.1_g00001.1, Sme2.5_00060.1_g00028.1, Sme2.5_02614.1_g00001.1, Sme2.5_03956.1_g00003.1, Sme2.5_00585.1_g00002.1, Sme2.5_00992.1_g00017.1, Sme2.5_00153.1_g00005.1, Sme2.5_14206.1_g00001.1, Sme2.5_00238.1_g00001.1, Sme2.5_08721.1_g00004.1, Sme2.5_20681.1_g00001.1, Sme2.5_03703.1_g00001.1,
Sme2.5_02576.1_g00003.1, Sme2.5_01876.1_g00008.1, Sme2.5_18261.1_g00001.1, Sme2.5_05403.1_g00001.1, Sme2.5_04569.1_g00002.1, Sme2.5_11201.1_g00001.1, Sme2.5_09958.1_g00003.1, Sme2.5_00445.1_g00010.1, Sme2.5_01291.1_g00004.1, Sme2.5_03338.1_g00004.1, Sme2.5_00642.1_g00008.1, Sme2.5_02696.1_g00006.1, Sme2.5_02510.1_g00008.1, Sme2.5_03709.1_g00003.1, Sme2.5_19248.1_g00001.1, Sme2.5_08696.1_g00001.1, Sme2.5_00192.1_g00008.1, Sme2.5_21388.1_g00001.1, Sme2.5_09602.1_g00002.1, Sme2.5_02170.1_g00010.1, Sme2.5_04184.1_g00005.1, Sme2.5_08194.1_g00002.1, Sme2.5_00361.1_g00003.1, Sme2.5_13272.1_g00004.1, Sme2.5_10803.1_g00003.1,
Sme2.5_03707.1_g00008.1, Sme2.5_24044.1_g00001.1, Sme2.5_10147.1_g00001.1, Sme2.5_03054.1_g00003.1, Sme2.5_02249.1_g00006.1, Sme2.5_00440.1_g00002.1, Sme2.5_11167.1_g00001.1, Sme2.5_03737.1_g00003.1, Sme2.5_00893.1_g00007.1, Sme2.5_10519.1_g00002.1, Sme2.5_00372.1_g00015.1, Sme2.5_00226.1_g00028.1, Sme2.5_00687.1_g00027.1, Sme2.5_07771.1_g00008.1, Sme2.5_03393.1_g00001.1, Sme2.5_02113.1_g00009.1, Sme2.5_01774.1_g00012.1, Sme2.5_00162.1_g00002.1, Sme2.5_00446.1_g00024.1, Sme2.5_03314.1_g00014.1, Sme2.5_00297.1_g00020.1, Sme2.5_03071.1_g00005.1, Sme2.5_00227.1_g00011.1, Sme2.5_01490.1_g00006.1, Sme2.5_02000.1_g00007.1,
Sme2.5_01782.1_g00001.1, Sme2.5_01728.1_g00009.1, Sme2.5_01907.1_g00006.1, Sme2.5_07447.1_g00001.1, Sme2.5_03193.1_g00001.1, Sme2.5_00920.1_g00010.1, Sme2.5_01412.1_g00015.1, Sme2.5_00961.1_g00005.1, Sme2.5_02510.1_g00009.1, Sme2.5_07331.1_g00003.1, Sme2.5_00065.1_g00026.1, Sme2.5_08728.1_g00001.1, Sme2.5_01407.1_g00004.1, Sme2.5_00068.1_g00029.1, Sme2.5_00779.1_g00006.1, Sme2.5_00499.1_g00001.1, Sme2.5_01105.1_g00009.1, Sme2.5_00428.1_g00006.1, Sme2.5_00335.1_g00003.1, Sme2.5_00263.1_g00007.1, Sme2.5_06385.1_g00002.1, Sme2.5_14683.1_g00002.1, Sme2.5_16406.1_g00001.1, Sme2.5_05556.1_g00003.1, Sme2.5_08105.1_g00005.1,
Sme2.5_30008.1_g00001.1, Sme2.5_00263.1_g00006.1, Sme2.5_08475.1_g00003.1, Sme2.5_06635.1_g00003.1, Sme2.5_06970.1_g00003.1, Sme2.5_32063.1_g00001.1, Sme2.5_00260.1_g00020.1, Sme2.5_06943.1_g00001.1, Sme2.5_05245.1_g00002.1, Sme2.5_01578.1_g00002.1, Sme2.5_01919.1_g00001.1, Sme2.5_06326.1_g00001.1, Sme2.5_01550.1_g00003.1, Sme2.5_00213.1_g00020.1, Sme2.5_13280.1_g00002.1, Sme2.5_07282.1_g00005.1, Sme2.5_18130.1_g00001.1, Sme2.5_00929.1_g00006.1, Sme2.5_00804.1_g00006.1, Sme2.5_14935.1_g00002.1, Sme2.5_05402.1_g00003.1, Sme2.5_03073.1_g00010.1, Sme2.5_00301.1_g00003.1, Sme2.5_07772.1_g00001.1, Sme2.5_04757.1_g00001.1,
Sme2.5_05685.1_g00004.1, Sme2.5_05532.1_g00002.1, Sme2.5_02562.1_g00005.1, Sme2.5_03073.1_g00011.1, Sme2.5_02463.1_g00001.1, Sme2.5_22823.1_g00001.1, Sme2.5_00338.1_g00010.1

Regulon: Sme2.5_03551.1_g00006.1 targets
